A KEGG organism pathway
Organism: Sulfurospirillum halorespirans (Prokaryotes > Bacteria > Campylobacterota > Sulfurospirillum)
Genes are placed on KEGG's reference pathway by orthology. The organism may not use every step.

Reaction sequence 1
Step 1: L-Serine => O-Acetyl-L-serine. L-Serine + Acetyl-CoA <=> O-Acetyl-L-serine + CoA (R00586, EC 2.3.1.30). Catalysed by serine O-acetyltransferase: SHALO_1613.
Step 2: O-Acetyl-L-serine + Hydrogen sulfide => L-Cysteine. O-Acetyl-L-serine + Hydrogen sulfide <=> L-Cysteine + Acetate (R00897, EC 2.5.1.47). Catalysed by cysteine synthase: SHALO_1686.

Reaction sequence 2 (genes listed for only part of it)
Step 1: Sulfate <=> Adenylyl sulfate. ATP + Sulfate <=> Diphosphate + Adenylyl sulfate (R00529, EC 2.7.7.4). Catalysed by sulfate adenylyltransferase subunit 1: SHALO_2853; sulfate adenylyltransferase subunit 2: SHALO_2852; sulfate adenylyltransferase: SHALO_2154.
Step 2: Adenylyl sulfate => 3'-Phosphoadenylyl sulfate. Reaction R00509. No gene is listed for this step.
Step 3: 3'-Phosphoadenylyl sulfate => Sulfite. Thioredoxin + 3'-Phosphoadenylyl sulfate <=> Thioredoxin disulfide + Sulfite + Adenosine 3',5'-bisphosphate (R02021, EC 1.8.4.8). Catalysed by phosphoadenosine phosphosulfate reductase: SHALO_2851.
Step 4: Sulfite <=> Hydrogen sulfide. Hydrogen sulfide + 6 Oxidized ferredoxin + 3 H2O <=> Sulfite + 6 Reduced ferredoxin + 6 H+ (R00859, EC 1.8.7.1). Catalysed by sulfite reductase (ferredoxin): SHALO_2857.

Further reactions
* Thiosulfate => Tetrathionate. 2 Thiosulfate + 2 Ferricytochrome c <=> Tetrathionate + 2 Ferrocytochrome c (R00029, EC 1.8.2.2). Catalysed by thiosulfate dehydrogenase: SHALO_0303.
* Thiosulfate => Sulfate. Thiosulfate + 5 H2O + 8 Ferricytochrome c <=> 2 Sulfate + 8 Ferrocytochrome c + 10 H+ (R10151). Catalysed by L-cysteine S-thiosulfotransferase: SHALO_2477; L-cysteine S-thiosulfotransferase: SHALO_2480; S-sulfosulfanyl-L-cysteine sulfohydrolase: SHALO_2475; sulfane dehydrogenase subunit SoxC: SHALO_2482; sulfur-oxidizing protein SoxY: SHALO_2479; sulfur-oxidizing protein SoxZ: SHALO_2478; S-disulfanyl-L-cysteine oxidoreductase SoxD: SHALO_2481.
* 3'-Phosphoadenylyl sulfate => Adenylyl sulfate. 3'-Phosphoadenylyl sulfate + H2O <=> Adenylyl sulfate + Orthophosphate (R00508, EC 3.1.3.7). Catalysed by bifunctional oligoribonuclease and PAP phosphatase NrnA: SHALO_0286.
* Hydrogen sulfide => Polysulfide. n Hydrogen sulfide + n Quinone <=> Polysulfide + n Hydroquinone (R10152, EC 1.8.5.4). Catalysed by sulfide:quinone oxidoreductase: SHALO_1598.
* Dimethyl sulfoxide => Dimethyl sulfide. Dimethyl sulfide + Menaquinone + H2O <=> Dimethyl sulfoxide + Menaquinol (R09501, EC 1.8.5.3). Catalysed by anaerobic dimethyl sulfoxide reductase subunit A: SHALO_2055; anaerobic dimethyl sulfoxide reductase subunit B: SHALO_2056.
* Thiosulfate => Sulfite. Thiosulfate + Cyanide ion <=> Sulfite + Thiocyanate (R01931, EC 2.8.1.1). Catalysed by thiosulfate/3-mercaptopyruvate sulfurtransferase: SHALO_2979.
* Thiosulfate <=> Hydrogen sulfide + Sulfite. Thiosulfate + Menaquinol <=> Sulfite + Hydrogen sulfide + Menaquinone (R10149, EC 1.8.5.5). Catalysed by thiosulfate reductase / polysulfide reductase chain A: SHALO_0307, SHALO_0311, SHALO_2994, SHALO_3001.
* Tetrathionate => Thiosulfate. Tetrathionate + 2 e- <=> 2 Thiosulfate (R10150). Catalysed by tetrathionate reductase subunit A: SHALO_2291; tetrathionate reductase subunit B: SHALO_2293; tetrathionate reductase subunit C: SHALO_2292.
* L-Homoserine => O-Succinyl-L-homoserine. Succinyl-CoA + L-Homoserine <=> CoA + O-Succinyl-L-homoserine (R01777, EC 2.3.1.46). Catalysed by homoserine O-acetyltransferase/O-succinyltransferase: SHALO_0652.

This pathway is Sulfur metabolism - Sulfurospirillum halorespirans.
KEGG pathway shal00920
Class: Metabolism > Energy metabolism

Modules complete in this genome
* Cysteine biosynthesis, serine => cysteine (M00021)
* Sulfur oxidation, SOX system, thiosulfate => sulfate (M00595)
